# Nucleotide metabolism > pyrimidines > salvage pathway > uridine/cytidine kinase (UCK)

Organism: Lactuca sativa
Source: MapMan bin assignment (PLAZA 5.0)

Genes assigned to this bin (4):
- Lsat_1_v5_gn_3_115820
- Lsat_1_v5_gn_2_94120
- Lsat_1_v5_gn_9_89160
- Lsat_1_v5_gn_0_18220

Identifier: 6.2.2.1
Parent bin: Nucleotide metabolism > pyrimidines > salvage pathway
